Organism: Candidatus Electrothrix communis, genome GCA_030644725.1 (Thermodesulfobacteriota); 10 of 18 orthologous groups of one pathway present.

- GlpA, Glycerol-3-phosphate dehydrogenase (COG0578; EC 1.1.5.3): QTN59_18835 (WLE96725.1, 572 aa)
  a quinone + sn-glycerol 3-phosphate = dihydroxyacetone phosphate + a quinol
- GpsA, Glycerol-3-phosphate dehydrogenase (COG0240; EC 1.1.1.94): QTN59_03050 (WLE97818.1, 343 aa)
  (1) sn-glycerol 3-phosphate + NAD(+) = dihydroxyacetone phosphate + NADH + H(+). (2) sn-glycerol 3-phosphate + NADP(+) = dihydroxyacetone phosphate + NADPH + H(+)
- Idi, Isopentenyldiphosphate isomerase (COG1443; EC 5.3.3.2): QTN59_02050 (WLE97624.1, 178 aa)
  isopentenyl diphosphate = dimethylallyl diphosphate
- Dxr, 1-deoxy-D-xylulose 5-phosphate reductoisomerase (COG0743; EC 1.1.1.267): QTN59_08895 (WLE98940.1, 388 aa)
  2-C-methyl-D-erythritol 4-phosphate + NADP(+) = 1-deoxy-D-xylulose 5-phosphate + NADPH + H(+)
- IspA, Geranylgeranyl pyrophosphate synthase (COG0142; EC 2.5.1.10): QTN59_14640 (WLE95909.1, 299 aa), QTN59_19960 (WLE96937.1, 327 aa)
  isopentenyl diphosphate + (2E)-geranyl diphosphate = (2E,6E)-farnesyl diphosphate + diphosphate
- IspD, 2-C-methyl-D-erythritol 4-phosphate cytidylyltransferase (COG1211; EC 2.7.7.60): QTN59_18770 (WLE96712.1, 401 aa)
  2-C-methyl-D-erythritol 4-phosphate + CTP + H(+) = 4-CDP-2-C-methyl-D-erythritol + diphosphate
- IspE, 4-diphosphocytidyl-2-C-methyl-D-erythritol 2-phosphate synthase (COG1947; EC 2.7.1.148): QTN59_10085 (WLE99169.1, 307 aa)
  4-CDP-2-C-methyl-D-erythritol + ATP = 4-CDP-2-C-methyl-D-erythritol 2-phosphate + ADP + H(+)
- IspF, 2-C-methyl-D-erythritol 2,4-cyclodiphosphate synthase (COG0245; EC 4.6.1.12): QTN59_18770 (WLE96712.1, 401 aa)
  4-CDP-2-C-methyl-D-erythritol 2-phosphate = 2-C-methyl-D-erythritol 2,4-cyclic diphosphate + CMP
- IspG, 4-hydroxy-3-methylbut-2-enyl diphosphate synthase IspG/GcpE (COG0821; EC 1.17.7.1;EC 1.17.7.3): QTN59_03280 (WLE97860.1, 358 aa)
  (2E)-4-hydroxy-3-methylbut-2-enyl diphosphate + 2 oxidized [2Fe-2S]-[ferredoxin] + H2O = 2-C-methyl-D-erythritol 2,4-cyclic diphosphate + 2 reduced [2Fe-2S]-[ferredoxin] + H(+); (2E)-4-hydroxy-3-methylbut-2-enyl diphosphate + oxidized [flavodoxin] + H2O + 2 H(+) = 2-C-methyl-D-erythritol 2,4-cyclic diphosphate + reduced [flavodoxin]
- IspH, 4-Hydroxy-3-methylbut-2-enyl diphosphate reductase IspH (COG0761; EC 1.17.7.4): QTN59_13530 (WLE95696.1, 305 aa)
  (1) isopentenyl diphosphate + 2 oxidized [2Fe-2S]-[ferredoxin] + H2O = (2E)-4-hydroxy-3-methylbut-2-enyl diphosphate + 2 reduced [2Fe-2S]-[ferredoxin] + 2 H(+). (2) dimethylallyl diphosphate + 2 oxidized [2Fe-2S]-[ferredoxin] + H2O = (2E)-4-hydroxy-3-methylbut-2-enyl diphosphate + 2 reduced [2Fe-2S]-[ferredoxin] + 2 H(+)
Not found in this genome: DAK1 (COG2376), GldA (COG0371), PksG (COG3425), HMG1 (COG1257), ERG12 (COG1577), ERG8 (COG3890), MVD1 (COG3407), LldD (COG1304)

Pathway or system: Isoprenoid biosynthesis.
